One subsystem of EMBL GEMs Corynebacterium fournierii Marseille P2948, a genome-scale metabolic model of Corynebacterium fournierii Marseille P2948: 14 reactions and 13 genes.
The model file names no subsystems; reactions are grouped by the subsystem or pathway that their identifiers have in BiGG, VMH, KEGG or MetaCyc, so a group may be only a fragment of its pathway.

reaction | equation | compartment | EC | gene rule | PMID
Acetolactate synthase | H+ + 2 Pyruvate -> (S)-2-Acetolactate + CO2 | cytosol | 2.2.1.6 | WP_085958586.1 or (WP_085956573.1 and WP_085956574.1) or (WP_085956573.1 and WP_085957112.1) | -
Dihydroxy-acid dehydratase (2,3-dihydroxy-3-methylbutanoate) | (R)-2,3-Dihydroxy-3-methylbutanoate -> 3-Methyl-2-oxobutanoate + H2O | cytosol | 4.2.1.9 | WP_085956576.1 | -
2-isopropylmalate synthase | 3-Methyl-2-oxobutanoate + Acetyl-CoA + H2O -> 3-Carboxy-3-hydroxy-4-methylpentanoate + CoA + H+ | cytosol | 2.3.3.13 | WP_085956959.1 | -
2-isopropylmalate hydratase | 2-Isopropylmaleate + H2O <-> 3-Carboxy-3-hydroxy-4-methylpentanoate | cytosol | 4.2.1.33 | WP_085957855.1 and WP_085957856.1 | -
Valine transaminase | 2-Oxoglutarate + L-Valine <-> 3-Methyl-2-oxobutanoate + L-Glutamate | cytosol | 2.6.1.6 | WP_085958286.1 | -
Isoleucine transaminase | 2-Oxoglutarate + L-Isoleucine <-> (S)-3-Methyl-2-oxopentanoate + L-Glutamate | cytosol | 2.6.1.42 | WP_085958286.1 | -
Leucine transaminase | 2-Oxoglutarate + L-Leucine <-> 4-Methyl-2-oxopentanoate + L-Glutamate | cytosol | 2.6.1.67 | WP_085958286.1 | -
3-isopropylmalate dehydrogenase | 3-Carboxy-2-hydroxy-4-methylpentanoate + NAD+ -> 3-Carboxy-4-methyl-2-oxopentanoate + H+ + NADH | cytosol | 1.1.1.85 | WP_085956562.1 | -
2-Oxo-4-methyl-3-carboxypentanoate decarboxylation | 3-Carboxy-4-methyl-2-oxopentanoate + H+ -> 4-Methyl-2-oxopentanoate + CO2 | cytosol | 1.1.1.85 | none (spontaneous) | -
3-isopropylmalate dehydratase | 3-Carboxy-2-hydroxy-4-methylpentanoate <-> 2-Isopropylmaleate + H2O | cytosol | 4.2.1.33 | WP_085957855.1 and WP_085957856.1 | -
L-threonine deaminase | L-Threonine -> 2-Oxobutanoate + Ammonium | cytosol | 4.3.1.19 | WP_085958060.1 or WP_085958235.1 | -
2-aceto-2-hydroxybutanoate synthase | 2-Oxobutanoate + H+ + Pyruvate -> (S)-2-Aceto-2-hydroxybutanoate + CO2 | cytosol | 2.2.1.6 | WP_085956573.1 and WP_085957112.1 | -
Ketol-acid reductoisomerase (2-Acetolactate) | (S)-2-Aceto-2-hydroxybutanoate + H+ + NADPH <-> (R)-2,3-Dihydroxy-3-methylpentanoate + NADP+ | cytosol | 1.1.1.86 | WP_085956572.1 | -
Dihydroxy-acid dehydratase (2,3-dihydroxy-3-methylpentanoate) | (R)-2,3-Dihydroxy-3-methylpentanoate -> (S)-3-Methyl-2-oxopentanoate + H2O | cytosol | 4.2.1.9 | WP_085956576.1 | -

Genes: WP_085956573.1, WP_085957112.1, WP_085958586.1, WP_085956574.1, WP_085956576.1, WP_085958286.1, WP_085956562.1, WP_085957855.1, WP_085957856.1, WP_085956959.1, WP_085956572.1, WP_085958060.1, WP_085958235.1

Subsystem: Valine, leucine, and isoleucine metabolism